Folate metabolism in Enterococcus faecium ERR2221332
Subsystem of AGORA2 Enterococcus faecium ERR2221332, a genome-scale metabolic model of Enterococcus faecium ERR2221332, version 2.01. It holds 10 reactions and 7 genes.

reaction | equation | compartment | EC | gene rule | PMID
dihydrofolate synthase | ATP + Dihydropteroate + L-glutamate => ADP + 7,8-Dihydrofolate + H+ + phosphate | cytosol | 6.3.2.12 | ERR2221332.contigs.RAST.CDS.1802 and ERR2221332.contigs.RAST.CDS.1802 | -
dihydrofolate reductase | 7,8-Dihydrofolate + NADP+ <=> Folate + NADPH | cytosol | 1.5.1.3 | ERR2221332.contigs.RAST.CDS.1429 or ERR2221332.contigs.RAST.CDS.608 or ERR2221332.contigs.RAST.CDS.2000 | -
Dihydrofolate Reductase | 7,8-Dihydrofolate + H+ + NADPH <=> NADP+ + 5,6,7,8-Tetrahydrofolate | cytosol | 1.5.1.3 | ERR2221332.contigs.RAST.CDS.608 or ERR2221332.contigs.RAST.CDS.1429 or ERR2221332.contigs.RAST.CDS.2000 | -
TetrahydrofolateL-glutamate gamma-ligase (ADP-forming) | ATP + L-glutamate + 5,6,7,8-Tetrahydrofolate => ADP + H+ + phosphate + Tetrahydrofolyl-[Glu](2) | cytosol | 6.3.2.17 | ERR2221332.contigs.RAST.CDS.1802 and ERR2221332.contigs.RAST.CDS.1802 | -
Formate-Tetrahydrofolate Ligase | ATP + Formate + 5,6,7,8-Tetrahydrofolate => 10-Formyltetrahydrofolate + ADP + phosphate | cytosol | 6.3.2.17 | ERR2221332.contigs.RAST.CDS.2182 | -
Folylpolyglutamate Synthetase (10Fthf) | 10-Formyltetrahydrofolate + ATP + 4 L-glutamate => 10-formyltetrahydrofolate-[Glu](5) + ADP + 3 H2O + H+ + phosphate | cytosol | 6.3.2.17 | ERR2221332.contigs.RAST.CDS.1802 and ERR2221332.contigs.RAST.CDS.1802 | -
Methenyltetrahydrofolate Cyclohydrolase | H2O + 5,10-Methenyltetrahydrofolate <=> 10-Formyltetrahydrofolate + H+ | cytosol | 3.5.4.9 | ERR2221332.contigs.RAST.CDS.2182 or (ERR2221332.contigs.RAST.CDS.2656 and ERR2221332.contigs.RAST.CDS.2656) | -
5-Formethyltetrahydrofolate Cyclo-Ligase | 5-formyltetrahydrofolate(2-) + ATP => ADP + 5,10-Methenyltetrahydrofolate + phosphate | cytosol | 6.3.3.2 | ERR2221332.contigs.RAST.CDS.614 | -
Methylenetetrahydrofolate Dehydrogenase (NADP) | 5,10-Methylenetetrahydrofolate + NADP+ <=> 5,10-Methenyltetrahydrofolate + NADPH | cytosol | 1.5.1.5 | ERR2221332.contigs.RAST.CDS.2656 and ERR2221332.contigs.RAST.CDS.2656 | -
methylenetetrahydrofolate reductase NADPH2 | 5-Methyltetrahydrofolate + NADP+ <=> 2 H+ + 5,10-Methylenetetrahydrofolate + NADPH | cytosol | 1.5.1.20 | - | -